Organism: Pisolithus microcarpus 441. Proteins placed by automatic annotation (unreviewed entries).

Member: thymidylate synthase (EC 2.1.1.45). Genes: PISMIDRAFT_672249 (A0A0C9YWU7)
  dUMP + (6R)-5,10-methylene-5,6,7,8-tetrahydrofolate = 7,8-dihydrofolate + dTMP [RHEA:12104]

Pathway: dTTP biosynthesis (pyrimidine metabolism) in Pisolithus microcarpus 441.
